# BSG
Organism: Pan troglodytes

Ligands in cell-cell communication lists:
- NXNL1: listed by ConnectomeDB2025; inferred from the human pair; PMID 25957687
- PPIA (Peptidyl-prolyl cis-trans isomerase A): listed by ConnectomeDB2025; inferred from the human pair; PMID 22631225
- S100A9: listed by ConnectomeDB2025; inferred from the human pair; PMID 27388991